One subsystem of AGORA2 Acinetobacter guillouiae MSP4 18, a genome-scale metabolic model of Acinetobacter guillouiae MSP4 18, version 2.01: 8 reactions and 23 genes.

1. acyl-CoA dehydrogenase (butanoyl-CoA), EC 1.3.8.1
   crotonoyl-CoA(4-) + H+ + NADH ⇌ Butanoyl-CoA + NAD+  (cytosol)
   Genes: (L291_RS11465 or L291_RS19505 or L291_RS09430 or L291_RS14460) or (L291_RS10060 or L291_RS15315 or L291_RS15320 or L291_RS21940 or L291_RS18700 or L291_RS10810 or L291_RS21990)
   MetaNetX MNXR410

2. acyl-CoA dehydrogenase (hexanoyl-CoA), EC 1.3.8.1
   H+ + trans-Hex-2-enoyl-CoA + NADH ⇌ Hexanoyl-CoA (n-C6:0CoA) + NAD+  (cytosol)
   Genes: L291_RS14460 or L291_RS09430 or L291_RS19505 or L291_RS11465
   MetaNetX MNXR413

3. R R butanediol dehydrogenase, EC 1.1.1.4
   R R 2 3 Butanediol + NAD+ ⇌ (R)-Acetoin + H+ + NADH  (cytosol)
   Genes: L291_RS22685 or L291_RS13140
   MetaNetX MNXR79587

4. acetoin dehydrogenase complex, EC 2.3.1.190
   (R)-Acetoin + CoA + NAD+ ⇌ Acetaldehyde + Acetyl-CoA + H+ + NADH  (cytosol)
   Genes: L291_RS13120 and L291_RS13125 and L291_RS13130 and L291_RS13115
   MetaNetX MNXR9077

5. malate decarboxylating oxidoreductase (decarboxylating), EC 1.1.1.83
   D-Malate + NAD+ → CO2 + NADH + Pyruvate  (cytosol)
   Genes: L291_RS00725 and L291_RS00725
   MetaNetX MNXR3382

6. acetoacetyl-CoA reductase reversible
   Acetoacetyl-CoA + H+ + NADPH → (S)-3-hydroxybutanoyl-CoA(4-) + NADP+  (cytosol)
   Genes: L291_RS21975 or L291_RS00080

7. (S)-3-Hydroxybutanoyl-coa[c] 3-epimerase, EC 5.1.2.3
   (S)-3-hydroxybutanoyl-CoA(4-) ⇌ (R)-3-hydroxybutanoyl-CoA(4-)  (cytosol)
   Genes: L291_RS21380 or L291_RS14985
   MetaNetX MNXR6494

8. (S,S)-Butane-2,3-diol:NAD+ oxidoreductase, EC 1.1.1.76
   (S,S)-2,3-Butanediol + NAD+ ⇌ (S)-Acetoin + H+ + NADH  (cytosol)
   Genes: (L291_RS13140 or L291_RS22685) or L291_RS13135
   MetaNetX MNXR7182

Subsystem: Butanoate metabolism